MapMan bin: Cellular respiration > tricarboxylic acid cycle > succinate dehydrogenase complex > components > membrane-anchor component SDH4
Species: Arabidopsis thaliana
Database: MapMan bin assignment (PLAZA 5.0)
Identifier: 2.3.6.1.4
Parent bin: Cellular respiration > tricarboxylic acid cycle > succinate dehydrogenase complex > components

Genes assigned to this bin (1):
- SDH4 (succinate dehydrogenase subunit 4)
